Tetrahydrofolate biosynthesis in Ophiocordyceps camponoti-floridani

Class: Cofactor biosynthesis. Proteins placed by automatic annotation (unreviewed entries).

Sub-pathway: 4-aminobenzoate from chorismate
Step 1 of 2: aminodeoxychorismate synthase (EC 2.6.1.85). Genes: GQ602_005342 (A0A8H4VD40)
  chorismate + L-glutamine = 4-amino-4-deoxychorismate + L-glutamate [RHEA:11672]

Sub-pathway: 7,8-dihydrofolate from 2-amino-4-hydroxy-6-hydroxymethyl-7,8-dihydropteridine diphosphate and 4-aminobenzoate
Step 1 of 2: dihydropteroate synthase (EC 2.5.1.15); 2-amino-4-hydroxy-6-hydroxymethyldihydropteridine diphosphokinase (EC 2.7.6.3); dihydroneopterin aldolase (EC 4.1.2.25). Genes: GQ602_004065 (A0A8H4Q669)
  (7,8-dihydropterin-6-yl)methyl diphosphate + 4-aminobenzoate = 7,8-dihydropteroate + diphosphate [RHEA:19949]
  6-hydroxymethyl-7,8-dihydropterin + ATP = (7,8-dihydropterin-6-yl)methyl diphosphate + AMP + H(+) [RHEA:11412]
  7,8-dihydroneopterin = 6-hydroxymethyl-7,8-dihydropterin + glycolaldehyde [RHEA:10540]

Not placed at a step:
Other members. Genes: GQ602_004483 (A0A8H4Q701)
